One subsystem of EMBL GEMs Albidovulum xiamenense CGMCC 1 10789, a genome-scale metabolic model of Albidovulum xiamenense CGMCC 1 10789: 3 reactions and 3 genes.
The model file names no subsystems; reactions are grouped by the subsystem or pathway that their identifiers have in BiGG, VMH, KEGG or MetaCyc, so a group may be only a fragment of its pathway.

1. Acyl-CoA dehydrogenase (butanoyl-CoA), EC 1.3.99.2
   Crotonoyl-CoA + H+ + Nicotinamide adenine dinucleotide - reduced => Butanoyl-CoA + Nicotinamide adenine dinucleotide  (cytosol)
   Genes: WP_092497536.1 or WP_092499908.1

2. Acyl-CoA dehydrogenase (hexanoyl-CoA), EC 1.3.1.44
   H+ + Trans-Hex-2-enoyl-CoA + Nicotinamide adenine dinucleotide - reduced => Hexanoyl-CoA (n-C6:0CoA) + Nicotinamide adenine dinucleotide  (cytosol)
   Genes: WP_092497536.1 or WP_092499908.1

3. Fatty acid  CoA ligase  tetradecanoate
   ATP + Coenzyme A + Tetradecanoate (n-C14:0) => AMP + Diphosphate + Tetradecanoyl-CoA (n-C14:0CoA)  (cytosol)
   Genes: WP_092500366.1

Subsystem: Fatty Acid Degradation